MapMan bin: Protein modification > phosphorylation > AGC protein kinase superfamily > protein kinase (PDK)
Species: Sequoiadendron giganteum
Database: MapMan bin assignment (PLAZA 5.0)
Identifier: 18.4.6.2
Parent bin: Protein modification > phosphorylation > AGC protein kinase superfamily

Genes assigned to this bin (1):
- SEGI_25768
